Organism: Cucumis sativus
Source: MapMan bin assignment (MapMan store resource 536)

Genes assigned to this bin (1):
- csav3_5g002860

MapMan bin: Chromatin organisation > post-translational histone modification > histone methylation > JmjC-domain histone demethylase activities > histone demethylase (KDM5)
Identifier: 12.3.1.4.3
Parent bin: Chromatin organisation > post-translational histone modification > histone methylation > JmjC-domain histone demethylase activities
